RNA processing > organelle machinery > pre-mRNA splicing > mitochondrial RNA splicing > group-II intron splicing > splicing factor (mTERF)
Trochodendron aralioides, MapMan bin assignment (PLAZA 5.0)

Identifier: 16.11.4.2.1.5
Parent bin: RNA processing > organelle machinery > pre-mRNA splicing > mitochondrial RNA splicing > group-II intron splicing

Genes assigned to this bin (1):
- TAR376G0603
